aerobic respiration I (cytochrome c)

Organism: Cicer arietinum ICC4958
Source: Carietinum_icc4958Cyc enzyme list, placed on PMN pathways by enzyme name (computationally predicted pathway/genome database)

Steps:
1. 5 H+ [in] + NADH [in] + a ubiquinone <=> 4 H+ [out] + NAD+ [in] + a ubiquinol (EC 7.1.1.2; NADH-DEHYDROG-A-RXN; location: inner membrane (sensu Gram-negative Bacteria))
   enzyme: NADH:ubiquinone oxidoreductase (H+-transporting), encoded by Ca_13008, Ca_23282, Ca_19655, Ca_06141, Ca_06145, Ca_00038, Ca_00148, Ca_24358, Ca_24360, Ca_24546, Ca_24981, Ca_24983, Ca_24984, Ca_14603, Ca_25197, Ca_15120, Ca_15351, Ca_15478, Ca_26757, Ca_08011, Ca_26897, Ca_02170, Ca_15783, Ca_08285, Ca_27653, Ca_16416, Ca_08801, Ca_08948, Ca_28804, Ca_28843, Ca_20404, Ca_29050, Ca_20475, Ca_04241, Ca_20782, Ca_20784, Ca_20785, Ca_20792, Ca_20840, Ca_17922, Ca_11431, Ca_11602, Ca_11864, Ca_12027, Ca_12210, Ca_12263, Ca_12632, Ca_12636, Ca_19020, Ca_23136
   enzyme: NADH:ubiquinone oxidoreductase, encoded by Ca_16010, Ca_02739, Ca_16718, Ca_16742, Ca_03791, Ca_29420, Ca_11407, Ca_18350, Ca_18351, Ca_12394
2. a ubiquinol + 2 oxidized c-type cytochrome [out] => 2 H+ [out] + a ubiquinone + 2 reduced c-type cytochrome [out] (EC 7.1.1.8; 1.10.2.2-RXN)
   enzyme: ubiquinol-cytochrome C oxidoreductase, encoded by Ca_05606, Ca_04661, Ca_04662
3. dioxygen [in] + 8 H+ [in] + 4 reduced c-type cytochrome [out] => 4 H+ [out] + 2 H2O [in] + 4 oxidized c-type cytochrome [out] (EC 7.1.1.9; CYTOCHROME-C-OXIDASE-RXN)
   enzyme: cytochrome c oxidase, encoded by Ca_19077, Ca_23206, Ca_12880, Ca_12959, Ca_12975, Ca_23246, Ca_05478, Ca_19207, Ca_13165, Ca_05581, Ca_23362, Ca_23397, Ca_23407, Ca_13306, Ca_19443, Ca_05781, Ca_23442, Ca_05794, Ca_19457, Ca_13362, Ca_23466, Ca_19493, Ca_13403, Ca_23526, Ca_05847, Ca_05858, Ca_23580, Ca_23613, Ca_19572, Ca_23661, Ca_13516, Ca_19631, Ca_23764, Ca_23826, Ca_06089, Ca_23894, Ca_24000, Ca_19844, Ca_06141, Ca_24071, Ca_24085, Ca_06223, Ca_24103, Ca_24116, Ca_19958, Ca_24126, Ca_20014, Ca_20066, Ca_24196, Ca_24215, Ca_24228, Ca_20120, Ca_06386, Ca_20144, Ca_13884, Ca_13905, Ca_13906, Ca_06443, Ca_24331, Ca_00302, Ca_20298, Ca_20301, Ca_13979, Ca_06503, Ca_24413, Ca_00363, Ca_24428, Ca_06514, Ca_24447, Ca_14037, Ca_00425, Ca_24516, Ca_06597, Ca_24628, Ca_00519, Ca_06677, Ca_06688, Ca_06694, Ca_06726, Ca_24719, Ca_06733, Ca_06799, Ca_06811, Ca_14311, Ca_14313, Ca_00703, Ca_24887, Ca_00742, Ca_00743, Ca_14441, Ca_14463, Ca_00790, Ca_00831, Ca_07009, Ca_25094, Ca_07024, Ca_25243, Ca_14650, Ca_07194, Ca_07203, Ca_25511, Ca_25517, Ca_01060, Ca_01130, Ca_01165, Ca_14896, Ca_25731, Ca_14966, Ca_01315, Ca_15001, Ca_01376, Ca_07498, Ca_25825, Ca_07502, Ca_25829, Ca_01427, Ca_25934, Ca_25939, Ca_25984, Ca_07624, Ca_01569, Ca_01581, Ca_01603, Ca_26080, Ca_01614, Ca_26098, Ca_01645, Ca_01648, Ca_15181, Ca_01666, Ca_07690, Ca_26363, Ca_01819, Ca_07807, Ca_26440, Ca_07882, Ca_15442, Ca_15455, Ca_07932, Ca_07934, Ca_15477, Ca_26711, Ca_02051, Ca_02073, Ca_02111, Ca_08082, Ca_08102, Ca_26976, Ca_08131, Ca_08154, Ca_27105, Ca_27156, Ca_02240, Ca_08206, Ca_02273, Ca_02329, Ca_08283, Ca_27597, Ca_02395, Ca_15931, Ca_02403, Ca_08349, Ca_27774, Ca_27817, Ca_15991, Ca_15992, Ca_02449, Ca_27982, Ca_02499, Ca_02518, Ca_27997, Ca_28101, Ca_02591, Ca_28235, Ca_28249, Ca_28319, Ca_16179, Ca_16185, Ca_02701, Ca_08561, Ca_08567, Ca_16325, Ca_16386, Ca_16388, Ca_02992, Ca_16443, Ca_03002, Ca_08824, Ca_16465, Ca_03095, Ca_16470, Ca_16505, Ca_03123, Ca_03178, Ca_03208, Ca_03217, Ca_16610, Ca_09027, Ca_16611, Ca_16667, Ca_09130, Ca_09360, Ca_03577, Ca_03605, Ca_09428, Ca_09431, Ca_09432, Ca_09559, Ca_16972, Ca_16986, Ca_17004, Ca_17005, Ca_09650, Ca_03862, Ca_03867, Ca_09743, Ca_17145, Ca_09827, Ca_09853, Ca_09858, Ca_04056, Ca_09863, Ca_20568, Ca_17312, Ca_04175, Ca_17338, Ca_17354, Ca_20746, Ca_04325, Ca_20824, Ca_29314, Ca_17421, Ca_10151, Ca_17446, Ca_29371, Ca_20927, Ca_20990, Ca_29577, Ca_17575, Ca_17577, Ca_10464, Ca_17610, Ca_17624, Ca_29795, Ca_21252, Ca_29862, Ca_29912, Ca_21314, Ca_29948, Ca_29975, Ca_30005, Ca_21410, Ca_17800, Ca_17820, Ca_21423, Ca_04701, Ca_21464, Ca_30177, Ca_04722, Ca_30223, Ca_30230, Ca_18022, Ca_04775, Ca_21670, Ca_11175, Ca_11272, Ca_11275, Ca_11312, Ca_18203, Ca_18242, Ca_11528, Ca_18347, Ca_11683, Ca_11865, Ca_11875, Ca_05062, Ca_22178, Ca_11902, Ca_11903, Ca_22221, Ca_05095, Ca_22306, Ca_22340, Ca_22391, Ca_12134, Ca_12159, Ca_12165, Ca_12169, Ca_12171, Ca_18665, Ca_05233, Ca_12198, Ca_18684, Ca_22627, Ca_05302, Ca_05304, Ca_18742, Ca_22687, Ca_18756, Ca_22744, Ca_12442, Ca_05408, Ca_12458, Ca_22838, Ca_22848, Ca_12534, Ca_12622, Ca_23057, Ca_19041, Ca_12792, Ca_19062
4. a ubiquinone + succinate [in] => a ubiquinol + fumarate [in] (EC 1.3.5.1; SUCCINATE-DEHYDROGENASE-UBIQUINONE-RXN; location: inner membrane (sensu Gram-negative Bacteria))
   enzyme: succinate:quinone oxidoreductase, encoded by Ca_28509, Ca_16906, Ca_20679, Ca_20694

Genes (377): Ca_13008, Ca_23282, Ca_19655, Ca_06141, Ca_06145, Ca_00038, Ca_00148, Ca_24358, Ca_24360, Ca_24546, Ca_24981, Ca_24983, Ca_24984, Ca_14603, Ca_25197, Ca_15120, Ca_15351, Ca_15478, Ca_26757, Ca_08011, Ca_26897, Ca_02170, Ca_15783, Ca_08285, Ca_27653, Ca_16010, Ca_02739, Ca_16416, Ca_08801, Ca_08948, Ca_16718, Ca_16742, Ca_28804, Ca_28843, Ca_03791, Ca_20404, Ca_29050, Ca_20475, Ca_04241, Ca_20782, Ca_20784, Ca_20785, Ca_20792, Ca_20840, Ca_29420, Ca_17922, Ca_11407, Ca_11431, Ca_11602, Ca_18350, Ca_18351, Ca_11864, Ca_12027, Ca_12210, Ca_12263, Ca_12394, Ca_12632, Ca_12636, Ca_19020, Ca_23136, Ca_05606, Ca_04661, Ca_04662, Ca_19077, Ca_23206, Ca_12880, Ca_12959, Ca_12975, Ca_23246, Ca_05478, Ca_19207, Ca_13165, Ca_05581, Ca_23362, Ca_23397, Ca_23407, Ca_13306, Ca_19443, Ca_05781, Ca_23442, Ca_05794, Ca_19457, Ca_13362, Ca_23466, Ca_19493, Ca_13403, Ca_23526, Ca_05847, Ca_05858, Ca_23580, Ca_23613, Ca_19572, Ca_23661, Ca_13516, Ca_19631, Ca_23764, Ca_23826, Ca_06089, Ca_23894, Ca_24000, Ca_19844, Ca_24071, Ca_24085, Ca_06223, Ca_24103, Ca_24116, Ca_19958, Ca_24126, Ca_20014, Ca_20066, Ca_24196, Ca_24215, Ca_24228, Ca_20120, Ca_06386, Ca_20144, Ca_13884, Ca_13905, Ca_13906, Ca_06443, Ca_24331, Ca_00302, Ca_20298, Ca_20301, Ca_13979, Ca_06503, Ca_24413, Ca_00363, Ca_24428, Ca_06514, Ca_24447, Ca_14037, Ca_00425, Ca_24516, Ca_06597, Ca_24628, Ca_00519, Ca_06677, Ca_06688, Ca_06694, Ca_06726, Ca_24719, Ca_06733, Ca_06799, Ca_06811, Ca_14311, Ca_14313, Ca_00703, Ca_24887, Ca_00742, Ca_00743, Ca_14441, Ca_14463, Ca_00790, Ca_00831, Ca_07009, Ca_25094, Ca_07024, Ca_25243, Ca_14650, Ca_07194, Ca_07203, Ca_25511, Ca_25517, Ca_01060, Ca_01130, Ca_01165, Ca_14896, Ca_25731, Ca_14966, Ca_01315, Ca_15001, Ca_01376, Ca_07498, Ca_25825, Ca_07502, Ca_25829, Ca_01427, Ca_25934, Ca_25939, Ca_25984, Ca_07624, Ca_01569, Ca_01581, Ca_01603, Ca_26080, Ca_01614, Ca_26098, Ca_01645, Ca_01648, Ca_15181, Ca_01666, Ca_07690, Ca_26363, Ca_01819, Ca_07807, Ca_26440, Ca_07882, Ca_15442, Ca_15455, Ca_07932, Ca_07934, Ca_15477, Ca_26711, Ca_02051, Ca_02073, Ca_02111, Ca_08082, Ca_08102, Ca_26976, Ca_08131, Ca_08154, Ca_27105, Ca_27156, Ca_02240, Ca_08206, Ca_02273, Ca_02329, Ca_08283, Ca_27597, Ca_02395, Ca_15931, Ca_02403, Ca_08349, Ca_27774, Ca_27817, Ca_15991, Ca_15992, Ca_02449, Ca_27982, Ca_02499, Ca_02518, Ca_27997, Ca_28101, Ca_02591, Ca_28235, Ca_28249, Ca_28319, Ca_16179, Ca_16185, Ca_02701, Ca_08561, Ca_08567, Ca_16325, Ca_16386, Ca_16388, Ca_02992, Ca_16443, Ca_03002, Ca_08824, Ca_16465, Ca_03095, Ca_16470, Ca_16505, Ca_03123, Ca_03178, Ca_03208, Ca_03217, Ca_16610, Ca_09027, Ca_16611, Ca_16667, Ca_09130, Ca_09360, Ca_03577, Ca_03605, Ca_09428, Ca_09431, Ca_09432, Ca_09559, Ca_16972, Ca_16986, Ca_17004, Ca_17005, Ca_09650, Ca_03862, Ca_03867, Ca_09743, Ca_17145, Ca_09827, Ca_09853, Ca_09858, Ca_04056, Ca_09863, Ca_20568, Ca_17312, Ca_04175, Ca_17338, Ca_17354, Ca_20746, Ca_04325, Ca_20824, Ca_29314, Ca_17421, Ca_10151, Ca_17446, Ca_29371, Ca_20927, Ca_20990, Ca_29577, Ca_17575, Ca_17577, Ca_10464, Ca_17610, Ca_17624, Ca_29795, Ca_21252, Ca_29862, Ca_29912, Ca_21314, Ca_29948, Ca_29975, Ca_30005, Ca_21410, Ca_17800, Ca_17820, Ca_21423, Ca_04701, Ca_21464, Ca_30177, Ca_04722, Ca_30223, Ca_30230, Ca_18022, Ca_04775, Ca_21670, Ca_11175, Ca_11272, Ca_11275, Ca_11312, Ca_18203, Ca_18242, Ca_11528, Ca_18347, Ca_11683, Ca_11865, Ca_11875, Ca_05062, Ca_22178, Ca_11902, Ca_11903, Ca_22221, Ca_05095, Ca_22306, Ca_22340, Ca_22391, Ca_12134, Ca_12159, Ca_12165, Ca_12169, Ca_12171, Ca_18665, Ca_05233, Ca_12198, Ca_18684, Ca_22627, Ca_05302, Ca_05304, Ca_18742, Ca_22687, Ca_18756, Ca_22744, Ca_12442, Ca_05408, Ca_12458, Ca_22838, Ca_22848, Ca_12534, Ca_12622, Ca_23057, Ca_19041, Ca_12792, Ca_19062, Ca_28509, Ca_16906, Ca_20679, Ca_20694

Identifier: PWY-3781
Pathway class: Aerobic Respiration; Electron Transfer Chains
Evidence in the reference record: computational

Summary (from the reference record of this pathway):
NADH and FADH2 are formed in the glycolytic and TCA cycles. Each of these energy-rich molecules has a pair of electrons with high transfer potential. The free energy liberated during transfer of those electrons can be used for synthesizing ATP. This electron transfer is performed by a series of four large electron carriers complexes also known as complex I-IV (electron transport chain or respiratory chain), present in the inner mitochondrial membrane. These complexes facilitate the passage of electrons from lower to higher redox potentials. Of those complexes, complex I and II are involved in the oxidation of NADH and FADH2. The flow of electrons resulting from this oxidation causes protons to be pumped from the matrix side to the intermembrane space. This flow generates a proton-motive force composed of a pH gradient and a membrane potential. Those protons flow back into the matrix through various routes. Particularly, protons flow back through the ATP-synthesizing complex embedded in the mitochondrial membrane leading to the synthesis of ATP. Aerobic respiration combines the transport of electrons resulting from the oxidation of NADH and FADH2, paralleled with the creation of a proton gradient and accompanying membrane potential, leading to the synthesis of ATP.
